RNA processing > pre-mRNA splicing > spliceosome-associated non-snRNP factor activities > SMU splicing factor complex > component SMU1
Oropetium thomaeum, MapMan bin assignment (PLAZA 5.0)

Identifier: 16.2.6.10.1
Parent bin: RNA processing > pre-mRNA splicing > spliceosome-associated non-snRNP factor activities > SMU splicing factor complex

Genes assigned to this bin (1):
- Ot_Chr3_g22271
